Glycerol degradation via glycerol kinase pathway in Lacticaseibacillus saniviri JCM 17471 = DSM 24301

Class: Polyol metabolism. Proteins placed by automatic annotation (unreviewed entries).

Sub-pathway: sn-glycerol 3-phosphate from glycerol
Step 1 of 1: glycerol kinase (EC 2.7.1.30). Genes: glpK (IV56_GL001662, A0A0R2MWV4)
  glycerol + ATP = sn-glycerol 3-phosphate + ADP + H(+) [RHEA:21644]
